SMUG1: predicted functional interactions
Reactome functional interaction network. Organism: Homo sapiens.

- SMUG1 has a predicted functional interaction (classifier score) with UNG (0.93).